HSF5: predicted functional interactions
Reactome functional interaction network. Organism: Homo sapiens.

HSF5 has a predicted functional interaction (classifier score) with HSF2 (0.90).